Organism: Carica papaya
Source: MapMan bin assignment (PLAZA 5.0)

Endoplasmic reticulum-plasma membrane transfer (5):
Cpa.g.sc26.308, Cpa.g.c25278.2, Cpa.g.sc81.128, Cpa.g.sc37.147, Cpa.g.sc169.26

Endoplasmic reticulum-plastid transfer (24):
Cpa.g.c34798, Cpa.g.c39485, Cpa.g.c42286, Cpa.g.sc1.246, Cpa.g.sc123.7, Cpa.g.sc13.79, Cpa.g.sc136.40, Cpa.g.sc146.17, Cpa.g.sc1552.1, Cpa.g.sc17.40, Cpa.g.sc178.34, Cpa.g.sc21.118, Cpa.g.sc25.75, Cpa.g.sc32.90, Cpa.g.sc39.122, Cpa.g.sc5.307, Cpa.g.sc5.308, Cpa.g.sc54.46, Cpa.g.sc64.84, Cpa.g.sc67.53, Cpa.g.sc8.310, Cpa.g.sc83.76, Cpa.g.sc83.77, Cpa.g.sc86.69

Fatty acid export protein (3):
Cpa.g.sc97.18, Cpa.g.sc0.102, Cpa.g.sc182.27

Peroxisomal fatty acid transporter (1):
Cpa.g.sc230.3

Fatty acid transporter (2):
Cpa.g.sc107.110, Cpa.g.sc388.1

MapMan bin: Lipid metabolism > lipid trafficking
Identifier: 5.8
Parent bin: Lipid metabolism
Child terms with annotated genes: Lipid metabolism > lipid trafficking > endoplasmic reticulum-plasma membrane lipid transfer (5); Lipid metabolism > lipid trafficking > endoplasmic reticulum-plastid lipid transfer (24); Lipid metabolism > lipid trafficking > fatty acid export protein (FAX) (3); Lipid metabolism > lipid trafficking > peroxisomal fatty acid transporter (PXA1) (1); Lipid metabolism > lipid trafficking > fatty acid transporter (ABCA) (2)
